676775940 targets (part 1 of 4)
Sisymbrium irio, PlantRegMap

Method: promoter scan with the factor's binding motif, no further support

Genes with the motif in their promoter (8459):
676695160, 676695454, 676695616, 676695712, 676695738, 676695766, 676695970, 676696152, 676696404, 676696448, 676696594, 676697054, 676697068, 676697086, 676697232, 676697240, 676697314, 676697424, 676697462, 676697480, 676697490, 676697632, 676697654, 676697662, 676697674,
676697738, 676697744, 676697754, 676697792, 676697816, 676697926, 676697930, 676697936, 676698056, 676698062, 676698116, 676698134, 676698138, 676698144, 676698176, 676698286, 676698332, 676698368, 676698394, 676698396, 676698426, 676698450, 676698454, 676698596, 676698624,
676698632, 676698668, 676698690, 676698746, 676698764, 676698766, 676698798, 676698822, 676698838, 676698854, 676698912, 676698926, 676698942, 676698952, 676698960, 676699002, 676699046, 676699126, 676699172, 676699176, 676699194, 676699198, 676699212, 676699218, 676699220,
676699428, 676699488, 676699548, 676699556, 676699572, 676699576, 676699784, 676699792, 676699896, 676699904, 676700030, 676700142, 676700146, 676700188, 676700224, 676700226, 676700242, 676700250, 676700282, 676700328, 676700342, 676700404, 676700432, 676700468, 676700510,
676700594, 676700610, 676700640, 676700652, 676700706, 676700708, 676700718, 676700754, 676700760, 676700762, 676700840, 676700842, 676700864, 676700882, 676700946, 676700974, 676700980, 676701038, 676701092, 676701102, 676701106, 676701144, 676701176, 676701182, 676701202,
676701236, 676701248, 676701272, 676701348, 676701378, 676701406, 676701458, 676701518, 676701534, 676701562, 676701568, 676701592, 676701594, 676701598, 676701626, 676701680, 676701686, 676701710, 676701814, 676701818, 676701902, 676701944, 676701946, 676701976, 676702024,
676702036, 676702044, 676702080, 676702092, 676702096, 676702098, 676702112, 676702122, 676702146, 676702174, 676702188, 676702198, 676702230, 676702312, 676702314, 676702378, 676702388, 676702452, 676702500, 676702542, 676702546, 676702604, 676702606, 676702610, 676702626,
676702674, 676702712, 676702728, 676702794, 676702808, 676702828, 676702850, 676702946, 676702954, 676702960, 676702968, 676702976, 676702988, 676702994, 676703058, 676703070, 676703074, 676703148, 676703160, 676703200, 676703206, 676703216, 676703232, 676703246, 676703258,
676703288, 676703290, 676703298, 676703400, 676703402, 676703406, 676703410, 676703412, 676703448, 676703568, 676703602, 676703616, 676703618, 676703664, 676703702, 676703704, 676703728, 676703786, 676703790, 676703802, 676703810, 676703818, 676703832, 676703834, 676703842,
676703928, 676703942, 676703946, 676703974, 676703986, 676703998, 676704030, 676704034, 676704082, 676704084, 676704092, 676704124, 676704170, 676704178, 676704180, 676704198, 676704216, 676704218, 676704226, 676704276, 676704312, 676704334, 676704364, 676704380, 676704390,
676704392, 676704416, 676704422, 676704452, 676704480, 676704498, 676704510, 676704516, 676704544, 676704546, 676704550, 676704570, 676704580, 676704598, 676704638, 676704654, 676704680, 676704686, 676704714, 676704744, 676704766, 676704772, 676704790, 676704792, 676704794,
676704808, 676704810, 676704860, 676704888, 676704894, 676704930, 676704952, 676704970, 676704972, 676704982, 676705026, 676705028, 676705054, 676705062, 676705074, 676705096, 676705098, 676705100, 676705110, 676705116, 676705140, 676705156, 676705160, 676705192, 676705236,
676705304, 676705322, 676705360, 676705374, 676705420, 676705434, 676705454, 676705456, 676705592, 676705600, 676705606, 676705612, 676705628, 676705650, 676705652, 676705660, 676705724, 676705748, 676705758, 676705772, 676705836, 676705838, 676705844, 676705862, 676705868,
676705900, 676705912, 676705964, 676705970, 676705992, 676705994, 676706014, 676706036, 676706046, 676706056, 676706082, 676706094, 676706108, 676706110, 676706130, 676706132, 676706140, 676706154, 676706160, 676706164, 676706174, 676706214, 676706216, 676706218, 676706220,
676706228, 676706236, 676706244, 676706250, 676706258, 676706262, 676706274, 676706286, 676706302, 676706304, 676706312, 676706318, 676706332, 676706334, 676706342, 676706346, 676706352, 676706366, 676706376, 676706388, 676706398, 676706412, 676706432, 676706456, 676706462,
676706474, 676706480, 676706498, 676706502, 676706524, 676706532, 676706546, 676706554, 676706578, 676706586, 676706602, 676706644, 676706654, 676706690, 676706704, 676706720, 676706722, 676706726, 676706776, 676706780, 676706782, 676706804, 676706806, 676706852, 676706854,
676706882, 676706900, 676706922, 676706924, 676706930, 676706940, 676706956, 676706968, 676706970, 676706972, 676706980, 676706984, 676706986, 676706992, 676707016, 676707082, 676707120, 676707128, 676707134, 676707138, 676707172, 676707186, 676707206, 676707210, 676707212,
676707298, 676707306, 676707310, 676707330, 676707358, 676707380, 676707402, 676707416, 676707430, 676707442, 676707462, 676707464, 676707480, 676707488, 676707504, 676707506, 676707510, 676707526, 676707528, 676707536, 676707562, 676707570, 676707594, 676707596, 676707604,
676707612, 676707618, 676707622, 676707632, 676707646, 676707658, 676707660, 676707664, 676707674, 676707680, 676707710, 676707722, 676707730, 676707744, 676707746, 676707752, 676707762, 676707790, 676707810, 676707818, 676707854, 676707856, 676707882, 676707892, 676707906,
676707912, 676707914, 676707930, 676707936, 676707952, 676707984, 676707994, 676708000, 676708010, 676708018, 676708022, 676708030, 676708098, 676708108, 676708144, 676708146, 676708162, 676708166, 676708168, 676708170, 676708174, 676708226, 676708228, 676708254, 676708258,
676708274, 676708288, 676708290, 676708292, 676708306, 676708314, 676708316, 676708334, 676708340, 676708346, 676708370, 676708372, 676708388, 676708406, 676708416, 676708428, 676708432, 676708438, 676708440, 676708444, 676708450, 676708466, 676708468, 676708474, 676708504,
676708506, 676708516, 676708532, 676708542, 676708546, 676708554, 676708560, 676708564, 676708574, 676708580, 676708590, 676708596, 676708608, 676708610, 676708622, 676708644, 676708646, 676708674, 676708688, 676708710, 676708718, 676708738, 676708742, 676708746, 676708756,
676708760, 676708770, 676708808, 676708818, 676708822, 676708836, 676708856, 676708858, 676708876, 676708930, 676708976, 676708996, 676709004, 676709008, 676709012, 676709016, 676709034, 676709036, 676709040, 676709066, 676709076, 676709084, 676709090, 676709102, 676709114,
676709118, 676709126, 676709132, 676709172, 676709200, 676709216, 676709228, 676709232, 676709236, 676709246, 676709258, 676709268, 676709272, 676709280, 676709282, 676709298, 676709338, 676709358, 676709360, 676709364, 676709370, 676709372, 676709374, 676709376, 676709378,
676709392, 676709422, 676709442, 676709464, 676709472, 676709486, 676709490, 676709494, 676709496, 676709510, 676709516, 676709542, 676709590, 676709594, 676709604, 676709620, 676709642, 676709646, 676709678, 676709684, 676709710, 676709712, 676709738, 676709752, 676709758,
676709760, 676709792, 676709802, 676709804, 676709810, 676709818, 676709820, 676709828, 676709846, 676709854, 676709860, 676709890, 676709902, 676709940, 676709948, 676709950, 676709964, 676709976, 676709978, 676709980, 676709986, 676709994, 676709998, 676710000, 676710002,
676710018, 676710020, 676710022, 676710042, 676710050, 676710054, 676710060, 676710062, 676710070, 676710076, 676710082, 676710088, 676710090, 676710344, 676710376, 676710420, 676710448, 676710466, 676710480, 676710504, 676710514, 676710532, 676710568, 676710572, 676710584,
676710588, 676710596, 676710606, 676710608, 676710628, 676710638, 676710644, 676710646, 676710648, 676710654, 676710660, 676710662, 676710680, 676710682, 676710684, 676710686, 676710690, 676710692, 676710694, 676710710, 676710722, 676710724, 676710728, 676710730, 676710738,
676710744, 676710746, 676710752, 676710770, 676710772, 676710776, 676710790, 676710792, 676710804, 676710826, 676710832, 676710834, 676710854, 676710856, 676710874, 676710884, 676710896, 676710910, 676710916, 676710918, 676710930, 676710940, 676710954, 676710960, 676710970,
676710998, 676711012, 676711028, 676711032, 676711034, 676711040, 676711062, 676711070, 676711078, 676711096, 676711098, 676711114, 676711118, 676711120, 676711148, 676711150, 676711154, 676711156, 676711170, 676711176, 676711194, 676711196, 676711200, 676711202, 676711204,
676711216, 676711218, 676711250, 676711274, 676711278, 676711282, 676711284, 676711288, 676711324, 676711388, 676711398, 676711412, 676711414, 676711420, 676711434, 676711438, 676711448, 676711474, 676711484, 676711496, 676711498, 676711500, 676711506, 676711520, 676711522,
676711524, 676711550, 676711602, 676711648, 676711668, 676711672, 676711676, 676711684, 676711702, 676711708, 676711710, 676711722, 676711728, 676711746, 676711786, 676711796, 676711802, 676711806, 676711820, 676711830, 676711850, 676711872, 676711896, 676711916, 676711918,
676711956, 676711958, 676711962, 676711968, 676711986, 676711988, 676711994, 676712000, 676712030, 676712048, 676712056, 676712064, 676712066, 676712068, 676712080, 676712084, 676712126, 676712146, 676712156, 676712158, 676712166, 676712180, 676712190, 676712204, 676712222,
676712224, 676712230, 676712258, 676712260, 676712262, 676712280, 676712288, 676712320, 676712324, 676712330, 676712338, 676712378, 676712380, 676712386, 676712388, 676712390, 676712392, 676712396, 676712424, 676712458, 676712490, 676712494, 676712548, 676712554, 676712566,
676712568, 676712570, 676712580, 676712588, 676712590, 676712592, 676712614, 676712616, 676712618, 676712620, 676712626, 676712628, 676712658, 676712674, 676712682, 676712696, 676712700, 676712718, 676712728, 676712732, 676712746, 676712756, 676712760, 676712770, 676712772,
676712774, 676712786, 676712794, 676712804, 676712808, 676712812, 676712830, 676712840, 676712850, 676712852, 676712878, 676712968, 676713002, 676713004, 676713046, 676713062, 676713066, 676713076, 676713078, 676713082, 676713088, 676713098, 676713100, 676713102, 676713110,
676713114, 676713152, 676713172, 676713178, 676713186, 676713198, 676713210, 676713214, 676713220, 676713226, 676713230, 676713234, 676713236, 676713244, 676713250, 676713282, 676713286, 676713290, 676713300, 676713306, 676713308, 676713344, 676713388, 676713392, 676713400,
676713406, 676713444, 676713452, 676713492, 676713496, 676713504, 676713524, 676713530, 676713538, 676713556, 676713562, 676713586, 676713600, 676713614, 676713634, 676713638, 676713646, 676713656, 676713668, 676713672, 676713696, 676713698, 676713704, 676713706, 676713716,
676713724, 676713734, 676713736, 676713738, 676713746, 676713758, 676713766, 676713776, 676713784, 676713794, 676713802, 676713818, 676713826, 676713832, 676713844, 676713864, 676713870, 676713872, 676713896, 676713902, 676713906, 676713916, 676713918, 676713922, 676713932,
676713936, 676713944, 676713968, 676713970, 676713972, 676713982, 676713998, 676714006, 676714018, 676714024, 676714026, 676714038, 676714046, 676714066, 676714078, 676714084, 676714094, 676714102, 676714104, 676714112, 676714114, 676714120, 676714122, 676714126, 676714156,
676714184, 676714192, 676714200, 676714216, 676714292, 676714294, 676714304, 676714308, 676714310, 676714312, 676714318, 676714320, 676714326, 676714332, 676714348, 676714352, 676714354, 676714358, 676714374, 676714376, 676714378, 676714380, 676714382, 676714386, 676714390,
676714420, 676714422, 676714452, 676714458, 676714466, 676714472, 676714500, 676714520, 676714522, 676714524, 676714574, 676714576, 676714590, 676714594, 676714646, 676714654, 676714656, 676714664, 676714670, 676714672, 676714678, 676714696, 676714698, 676714700, 676714702,
676714704, 676714706, 676714708, 676714730, 676714750, 676714776, 676714778, 676714816, 676714846, 676714862, 676714866, 676714882, 676714888, 676714892, 676714908, 676714926, 676714942, 676714954, 676714960, 676714964, 676714970, 676714974, 676714978, 676714994, 676715004,
676715012, 676715014, 676715018, 676715020, 676715042, 676715048, 676715058, 676715066, 676715072, 676715082, 676715090, 676715092, 676715102, 676715104, 676715166, 676715172, 676715176, 676715212, 676715220, 676715222, 676715232, 676715234, 676715258, 676715260, 676715262,
676715268, 676715278, 676715282, 676715288, 676715290, 676715292, 676715296, 676715300, 676715308, 676715330, 676715344, 676715354, 676715362, 676715364, 676715372, 676715374, 676715378, 676715390, 676715392, 676715396, 676715400, 676715410, 676715412, 676715424, 676715430,
676715432, 676715454, 676715458, 676715462, 676715474, 676715480, 676715486, 676715504, 676715506, 676715510, 676715522, 676715532, 676715542, 676715544, 676715548, 676715556, 676715568, 676715572, 676715582, 676715598, 676715610, 676715622, 676715656, 676715666, 676715672,
676715676, 676715688, 676715690, 676715704, 676715708, 676715740, 676715754, 676715780, 676715812, 676715838, 676715850, 676715858, 676715868, 676715884, 676715912, 676715914, 676715950, 676715964, 676715966, 676715978, 676715996, 676715998, 676716016, 676716018, 676716022,
676716036, 676716040, 676716062, 676716066, 676716070, 676716072, 676716076, 676716080, 676716086, 676716092, 676716096, 676716148, 676716154, 676716164, 676716166, 676716182, 676716226, 676716246, 676716272, 676716274, 676716280, 676716288, 676716292, 676716304, 676716326,
676716344, 676716346, 676716376, 676716394, 676716396, 676716422, 676716432, 676716434, 676716452, 676716472, 676716486, 676716500, 676716504, 676716508, 676716540, 676716544, 676716546, 676716558, 676716566, 676716572, 676716580, 676716582, 676716590, 676716598, 676716610,
676716626, 676716640, 676716644, 676716650, 676716652, 676716654, 676716666, 676716674, 676716690, 676716694, 676716706, 676716712, 676716720, 676716742, 676716764, 676716774, 676716800, 676716818, 676716850, 676716894, 676716898, 676716900, 676716904, 676716912, 676716928,
676716950, 676716952, 676716956, 676716960, 676716970, 676716986, 676717044, 676717114, 676717116, 676717130, 676717152, 676717154, 676717168, 676717170, 676717196, 676717228, 676717234, 676717258, 676717262, 676717264, 676717276, 676717288, 676717304, 676717308, 676717324,
676717336, 676717344, 676717350, 676717374, 676717404, 676717418, 676717424, 676717428, 676717432, 676717434, 676717436, 676717442, 676717460, 676717468, 676717474, 676717480, 676717496, 676717504, 676717508, 676717530, 676717570, 676717588, 676717608, 676717622, 676717626,
676717628, 676717634, 676717638, 676717678, 676717694, 676717710, 676717712, 676717714, 676717716, 676717720, 676717726, 676717730, 676717732, 676717734, 676717738, 676717744, 676717750, 676717760, 676717796, 676717800, 676717802, 676717812, 676717814, 676717832, 676717840,
676717844, 676717858, 676717868, 676717882, 676717888, 676717892, 676717904, 676717912, 676717920, 676717928, 676717942, 676717944, 676717948, 676717956, 676717960, 676717964, 676717974, 676717978, 676717982, 676718016, 676718032, 676718034, 676718040, 676718042, 676718044,
676718046, 676718048, 676718050, 676718062, 676718080, 676718082, 676718086, 676718088, 676718102, 676718116, 676718122, 676718132, 676718134, 676718158, 676718160, 676718170, 676718178, 676718208, 676718212, 676718218, 676718222, 676718232, 676718234, 676718238, 676718242,
676718248, 676718258, 676718260, 676718262, 676718270, 676718296, 676718318, 676718336, 676718342, 676718350, 676718358, 676718362, 676718424, 676718454, 676718486, 676718516, 676718532, 676718534, 676718578, 676718602, 676718606, 676718614, 676718628, 676718632, 676718664,
676718682, 676718698, 676718704, 676718708, 676718714, 676718752, 676718754, 676718776, 676718808, 676718810, 676718888, 676718900, 676718902, 676718922, 676718926, 676718930, 676718950, 676718954, 676718958, 676718960, 676718970, 676718972, 676718984, 676718986, 676719008,
676719010, 676719062, 676719064, 676719080, 676719092, 676719098, 676719100, 676719102, 676719106, 676719114, 676719116, 676719126, 676719130, 676719132, 676719146, 676719152, 676719164, 676719176, 676719190, 676719192, 676719252, 676719258, 676719264, 676719310, 676719318,
676719358, 676719382, 676719384, 676719386, 676719404, 676719406, 676719464, 676719468, 676719472, 676719474, 676719482, 676719494, 676719504, 676719512, 676719514, 676719522, 676719526, 676719528, 676719550, 676719594, 676719608, 676719610, 676719626, 676719636, 676719656,
676719662, 676719666, 676719718, 676719748, 676719760, 676719856, 676719880, 676719904, 676719906, 676719908, 676719910, 676719924, 676719942, 676719962, 676719964, 676720004, 676720008, 676720046, 676720048, 676720068, 676720070, 676720100, 676720116, 676720124, 676720126,
676720130, 676720132, 676720140, 676720212, 676720218, 676720230, 676720240, 676720274, 676720276, 676720282, 676720286, 676720310, 676720332, 676720356, 676720364, 676720370, 676720378, 676720402, 676720406, 676720422, 676720438, 676720446, 676720454, 676720470, 676720476,
676720486, 676720488, 676720498, 676720500, 676720502, 676720504, 676720508, 676720524, 676720526, 676720540, 676720542, 676720552, 676720554, 676720556, 676720558, 676720560, 676720562, 676720572, 676720580, 676720586, 676720590, 676720592, 676720602, 676720604, 676720612,
676720626, 676720636, 676720644, 676720652, 676720658, 676720668, 676720676, 676720684, 676720686, 676720698, 676720710, 676720714, 676720720, 676720722, 676720730, 676720740, 676720746, 676720748, 676720750, 676720762, 676720764, 676720780, 676720790, 676720798, 676720806,
676720812, 676720838, 676720842, 676720844, 676720854, 676720868, 676720886, 676720888, 676720894, 676720902, 676720904, 676720912, 676720924, 676720932, 676720938, 676720946, 676720948, 676720950, 676720970, 676720978, 676720984, 676720992, 676720996, 676721014, 676721024,
676721052, 676721074, 676721092, 676721116, 676721120, 676721130, 676721134, 676721138, 676721140, 676721142, 676721146, 676721156, 676721158, 676721166, 676721168, 676721170, 676721182, 676721186, 676721204, 676721208, 676721212, 676721214, 676721216, 676721218, 676721222,
676721224, 676721228, 676721240, 676721244, 676721248, 676721254, 676721272, 676721278, 676721292, 676721294, 676721306, 676721320, 676721328, 676721346, 676721348, 676721350, 676721352, 676721358, 676721360, 676721366, 676721392, 676721402, 676721404, 676721414, 676721420,
676721434, 676721440, 676721478, 676721484, 676721496, 676721518, 676721524, 676721530, 676721536, 676721544, 676721550, 676721558, 676721564, 676721566, 676721572, 676721574, 676721592, 676721594, 676721602, 676721616, 676721630, 676721636, 676721640, 676721642, 676721680,
676721682, 676721688, 676721696, 676721710, 676721720, 676721726, 676721734, 676721736, 676721748, 676721754, 676721778, 676721788, 676721802, 676721814, 676721822, 676721848, 676721852, 676721854, 676721856, 676721862, 676721866, 676721868, 676721870, 676721880, 676721882,
676721886, 676721910, 676721914, 676721916, 676721920, 676721930, 676721934, 676721938, 676721940, 676721942, 676721944, 676721946, 676721958, 676721960, 676721974, 676721986, 676721992, 676721996, 676722002, 676722018, 676722020, 676722028, 676722034, 676722040, 676722044,
676722046, 676722048, 676722050, 676722052, 676722060, 676722070, 676722074, 676722078, 676722082, 676722110, 676722114, 676722126, 676722134, 676722136, 676722140, 676722142, 676722148, 676722150, 676722176, 676722178, 676722186, 676722206, 676722210, 676722212, 676722218,
676722224, 676722228, 676722254, 676722312, 676722314, 676722322, 676722330, 676722342, 676722368, 676722396, 676722418, 676722434, 676722440, 676722448, 676722470, 676722486, 676722494, 676722510, 676722542, 676722544, 676722554, 676722572, 676722588, 676722614, 676722616,
676722644, 676722654, 676722662, 676722668, 676722670, 676722678, 676722700, 676722716, 676722724, 676722726, 676722738, 676722744, 676722748, 676722760, 676722778, 676722782, 676722790, 676722808, 676722810, 676722814, 676722830, 676722832, 676722840, 676722864, 676722868,
676722924, 676722926, 676722930, 676722934, 676722936, 676722938, 676722944, 676722948, 676722962, 676722982, 676723000, 676723002, 676723012, 676723018, 676723022, 676723030, 676723036, 676723044, 676723052, 676723072, 676723076, 676723108, 676723122, 676723134, 676723136,
676723154, 676723160, 676723180, 676723182, 676723184, 676723186, 676723188, 676723214, 676723226, 676723238, 676723258, 676723262, 676723272, 676723292, 676723294, 676723298, 676723306, 676723312, 676723314, 676723328, 676723330, 676723336, 676723338, 676723350, 676723354,
676723366, 676723378, 676723382, 676723388, 676723422, 676723426, 676723440, 676723442, 676723448, 676723450, 676723452, 676723460, 676723462, 676723506, 676723508, 676723516, 676723518, 676723534, 676723546, 676723580, 676723618, 676723620, 676723628, 676723630, 676723634,
676723636, 676723640, 676723650, 676723658, 676723674, 676723680, 676723690, 676723696, 676723700, 676723708, 676723714, 676723728, 676723744, 676723772, 676723792, 676723798, 676723806, 676723810, 676723820, 676723826, 676723872, 676723898, 676723902, 676723930, 676723946,
676723966, 676723972, 676723984, 676723986, 676724000, 676724010, 676724014, 676724018, 676724034, 676724058, 676724074, 676724118, 676724140, 676724148, 676724150, 676724160, 676724162, 676724172, 676724174, 676724182, 676724192, 676724212, 676724218, 676724220, 676724222,
676724230, 676724234, 676724242, 676724244, 676724252, 676724274, 676724286, 676724292, 676724298, 676724302, 676724316, 676724320, 676724328, 676724344, 676724350, 676724354, 676724372, 676724396, 676724402, 676724442, 676724448, 676724460, 676724476, 676724486, 676724488,
676724490, 676724510, 676724520, 676724524, 676724526, 676724528, 676724534, 676724540, 676724548, 676724554, 676724568, 676724570, 676724572, 676724576, 676724578, 676724594, 676724598, 676724608, 676724610, 676724614, 676724616, 676724634, 676724636, 676724674, 676724678,
676724698, 676724728, 676724732, 676724734, 676724738, 676724740, 676724750, 676724754, 676724768, 676724770, 676724776, 676724784, 676724790, 676724798, 676724806, 676724820, 676724830, 676724886, 676724890, 676724894, 676724896, 676724930, 676724948, 676724950, 676724964,
676724976, 676724982, 676724988, 676724994, 676724996, 676725000, 676725006, 676725008, 676725014, 676725020, 676725036, 676725038, 676725048, 676725050, 676725064, 676725082, 676725084, 676725090, 676725092, 676725104, 676725130, 676725172, 676725206, 676725212, 676725214,
676725222, 676725228, 676725238, 676725244, 676725246, 676725252, 676725260, 676725262, 676725270, 676725274, 676725332, 676725338, 676725342, 676725346, 676725356, 676725358, 676725382, 676725392, 676725394, 676725400, 676725402, 676725418, 676725420, 676725426, 676725444,
676725446, 676725448, 676725456, 676725476, 676725486, 676725488, 676725512, 676725516, 676725518, 676725546, 676725552, 676725560, 676725568, 676725570, 676725572, 676725574, 676725580, 676725588, 676725606, 676725608, 676725618, 676725622, 676725632, 676725636, 676725638,
676725648, 676725682, 676725694, 676725718, 676725730, 676725738, 676725756, 676725786, 676725792, 676725814, 676725830, 676725840, 676725842, 676725846, 676725860, 676725862, 676725864, 676725868, 676725884, 676725886, 676725888, 676725910, 676725914, 676725916, 676725934,
676725952, 676725968, 676725982, 676725994, 676725996, 676726006, 676726016, 676726024, 676726034, 676726050, 676726056, 676726068, 676726078, 676726082, 676726084, 676726098, 676726118, 676726120, 676726122, 676726132, 676726134, 676726138, 676726146, 676726156, 676726158
